A KEGG organism pathway
Organism: Acetohalobium arabaticum (Prokaryotes > Bacteria > Clostridia > Acetohalobium)
Genes are placed on KEGG's reference pathway by orthology. The organism may not use every step.

## Reactions
1-Hydroxymethylnaphthalene => 1-Naphthaldehyde. 1-Hydroxymethylnaphthalene + NAD+ <=> 1-Naphthaldehyde + NADH + H+ (R06917, EC 1.1.1.1). Catalysed by acetaldehyde dehydrogenase / alcohol dehydrogenase: alcohol dehydrogenase AdhE (Acear_1963); alcohol dehydrogenase: Acear_0980.
(2-Naphthyl)methanol => 2-Naphthaldehyde. (2-Naphthyl)methanol + NAD+ <=> 2-Naphthaldehyde + NADH + H+ (R06927, EC 1.1.1.1). Catalysed by acetaldehyde dehydrogenase / alcohol dehydrogenase: alcohol dehydrogenase AdhE; alcohol dehydrogenase: Acear_0980.

Name of this pathway: Naphthalene degradation - Acetohalobium arabaticum
KEGG pathway aar00626
Class: Metabolism > Xenobiotics biodegradation and metabolism
